# Protein biosynthesis > ribosome biogenesis > large ribosomal subunit (LSU) > LSU proteome > component RPP3

Organism: Oryza sativa Japonica Group
Source: MapMan bin assignment (MapMan store resource 541)

Genes assigned to this bin (2):
- LOC4325892 (large ribosomal subunit protein P3-like)
- LOC4341969 (60S acidic ribosomal protein P3-like)

Identifier: 17.1.2.1.48
Parent bin: Protein biosynthesis > ribosome biogenesis > large ribosomal subunit (LSU) > LSU proteome
